# Cell wall organisation > cutin and suberin

Organism: Calamus simplicifolius
Source: MapMan bin assignment (PLAZA 5.0)

Cell wall organisation > cutin and suberin > cuticular lipid formation (36):
CALSI_Maker00042711, CALSI_Maker00013604, CALSI_Maker00045670, CALSI_Maker00012396, CALSI_Maker00028132, CALSI_Maker00043408, CALSI_Maker00044681, CALSI_Maker00033236, CALSI_Maker00013915, CALSI_Maker00036688, CALSI_Maker00002404, CALSI_Maker00015526, CALSI_Maker00045111, CALSI_Maker00000435, CALSI_Maker00028848, CALSI_Maker00033246, CALSI_Maker00005908, CALSI_Maker00013607, CALSI_Maker00005955, CALSI_Maker00014600, CALSI_Maker00032530, CALSI_Maker00045672, CALSI_Maker00026687, CALSI_Maker00033250, CALSI_Maker00048457,
CALSI_Maker00031558, CALSI_Maker00047989, CALSI_Maker00005602, CALSI_Maker00023244, CALSI_Maker00029233, CALSI_Maker00042216, CALSI_Maker00005017, CALSI_Maker00035516, CALSI_Maker00043706, CALSI_Maker00008295, CALSI_Maker00000881

Cell wall organisation > cutin and suberin > alkyl-hydrocinnamate biosynthesis (5):
CALSI_Maker00019905, CALSI_Maker00022363, CALSI_Maker00030429, CALSI_Maker00034212, CALSI_Maker00049157

Cell wall organisation > cutin and suberin > biosynthesis regulation (4):
CALSI_Maker00033402, CALSI_Maker00050069, CALSI_Maker00030037, CALSI_Maker00001841

Cell wall organisation > cutin and suberin > export (3):
CALSI_Maker00029983, CALSI_Maker00008455, CALSI_Maker00039946

Cell wall organisation > cutin and suberin > cutin polyester biosynthesis (9):
CALSI_Maker00003499, CALSI_Maker00026230, CALSI_Maker00001690, CALSI_Maker00015113, CALSI_Maker00009709, CALSI_Maker00040956, CALSI_Maker00005293, CALSI_Maker00017002, CALSI_Maker00017017

Identifier: 21.9
Parent bin: Cell wall organisation
Child terms with annotated genes: Cell wall organisation > cutin and suberin > cuticular lipid formation (36); Cell wall organisation > cutin and suberin > alkyl-hydrocinnamate biosynthesis (5); Cell wall organisation > cutin and suberin > biosynthesis regulation (4); Cell wall organisation > cutin and suberin > export (3); Cell wall organisation > cutin and suberin > cutin polyester biosynthesis (9)
